Organism: Fragaria vesca
Source: MapMan bin assignment (PLAZA 5.0)

Component VPS23 (1):
FvH4_4g12000

Component VPS28 (2):
FvH4_3g04140, FvH4_4g26030

Component VPS37 (1):
FvH4_6g17210

Auxiliary VPS23-interacting component SH3P2 (2):
FvH4_2g39000, FvH4_2g10160

MapMan bin: Vesicle trafficking > endocytic trafficking > ESCRT-mediated sorting > ESCRT-I complex
Identifier: 22.4.1.1
Parent bin: Vesicle trafficking > endocytic trafficking > ESCRT-mediated sorting
Child terms with annotated genes: Vesicle trafficking > endocytic trafficking > ESCRT-mediated sorting > ESCRT-I complex > component VPS23 (1); Vesicle trafficking > endocytic trafficking > ESCRT-mediated sorting > ESCRT-I complex > component VPS28 (2); Vesicle trafficking > endocytic trafficking > ESCRT-mediated sorting > ESCRT-I complex > component VPS37 (1); Vesicle trafficking > endocytic trafficking > ESCRT-mediated sorting > ESCRT-I complex > auxiliary VPS23-interacting component SH3P2 (2)
